Non-phosphorylated Entner-Doudoroff pathway in Candidatus Ochrobactrum gambitense

Genome GCA_023650615.1 (Alphaproteobacteria); 5 of 11 orthologous groups present.

- Gdh, Glucose 1-dehydrogenase (COG1063; EC 1.1.1.47): NBV76_04170 (URQ75976.1, 343 aa)
  (1) D-glucose + NADP(+) = D-glucono-1,5-lactone + NADPH + H(+). (2) D-glucose + NAD(+) = D-glucono-1,5-lactone + NADH + H(+)
- Gld, Glucose 1-dehydrogenase (COG2303; EC 1.1.5.9): NBV76_00645 (URQ75330.1, 532 aa), NBV76_06555 (URQ76407.1, 549 aa), NBV76_09065 (URQ74679.1, 523 aa), NBV76_10175 (URQ76445.1, 494 aa), NBV76_10185 (URQ74889.1, 545 aa)
  a quinone + D-glucose = D-glucono-1,5-lactone + a quinol
- Gnl, Gluconolactonase (COG3386; EC 3.1.1.17): NBV76_09685 (URQ74795.1, 291 aa)
  D-glucono-1,5-lactone + H2O = D-gluconate + H(+)
- Gad, Gluconate dehydratase (COG4948; EC 4.2.1.39): NBV76_03615 (URQ75878.1, 326 aa), NBV76_08145 (URQ74505.1, 425 aa), NBV76_08175 (URQ74511.1, 372 aa)
  D-gluconate = 2-dehydro-3-deoxy-D-gluconate + H2O
- GckA, Glycerate 2-kinase (COG2379; EC 2.7.1.165): NBV76_07525 (URQ74390.1, 427 aa)
  (R)-glycerate + ATP = (2R)-2-phosphoglycerate + ADP + H(+)
Not found in this genome: GntK (COG3265), GntF (COG1070), CutA (COG1529), CutB (COG1319), CutC (COG2080), GarK (COG1929)
